Mismatch repair - Grimontia hollisae
KEGG pathway gho03430
Organism: Grimontia hollisae (Prokaryotes > Bacteria > other Gammaproteobacteria > Grimontia)
Projected from a reference pathway through KEGG orthologs, so not all of it need apply to this organism.
Class: Genetic Information Processing > Replication and repair

Genes:
* mutS (AL542_06750): DNA mismatch repair protein MutS [K03555]
* AL542_11190: DNA mismatch repair endonuclease MutL [K03572]
* AL542_12440: DNA mismatch repair endonuclease MutH [K03573]
* AL542_10140: DNA helicase II [K03657; EC 5.6.2.4]
* AL542_16305: exodeoxyribonuclease I [K01141; EC 3.1.11.1]
* AL542_05975: exodeoxyribonuclease VII large subunit [K03601; EC 3.1.11.6]
* AL542_13185: exodeoxyribonuclease VII small subunit [K03602; EC 3.1.11.6]
* AL542_12405: single-stranded-DNA-specific exonuclease RecJ [K07462; EC 3.1.-.-]
* AL542_07850: single-stranded DNA-binding protein [K03111]
* AL542_06030: DNA polymerase III subunit alpha [K02337; EC 2.7.7.7]
* AL542_09560: DNA polymerase III subunit beta [K02338; EC 2.7.7.7]
* AL542_04610: DNA polymerase III subunit gamma/tau [K02343; EC 2.7.7.7]
* AL542_13375: DNA polymerase III subunit delta [K02340; EC 2.7.7.7]
* holB (AL542_03540): DNA polymerase III subunit delta' [K02341; EC 2.7.7.7]
* AL542_05845: DNA polymerase III subunit epsilon [K02342; EC 2.7.7.7]
* AL542_16045: 3'-5' exonuclease [K02342; EC 2.7.7.7]
* AL542_10920: 3'-5' exonuclease [K02342; EC 2.7.7.7]
* AL542_14070: 3'-5' exonuclease [K02342; EC 2.7.7.7]
* AL542_12065: DNA polymerase III subunit chi [K02339; EC 2.7.7.7]
* AL542_12670: DNA polymerase III subunit psi [K02344; EC 2.7.7.7]
* ligA (AL542_05610): NAD-dependent DNA ligase LigA [K01972; EC 6.5.1.2]
* AL542_08360: adenine-specific DNA-methyltransferase [K06223; EC 2.1.1.72]
